One subsystem of AGORA2 Oceanobacillus jeddahense S5, a genome-scale metabolic model of Oceanobacillus jeddahense S5, version 2.01: 5 reactions and 5 genes.
Reactions are grouped by the subsystem they have in other AGORA2 strains.

1. Propanoate:CoA ligase (AMP-forming) irreversible
   ATP + H+ + Propionate → Propinol adenylate + Diphosphate  (cytoplasm)
   Genes: BN986_RS00380

2. Propinol Adenylate:Coa Ligase (AMP-Forming) Ec:6.2.1.17 Ec:6.2.1.1
   Propinol adenylate + CoA ⇌ AMP + H+ + Propanoyl-CoA  (cytoplasm)
   Genes: BN986_RS00380
   MetaNetX MNXR5630

3. ATP:(R)-Glycerate 3-Phosphotransferase Ec:2.7.1.31
   ATP + D-glycerate → 3-Phospho-D-glycerate + ADP + H+  (cytoplasm)
   Genes: BN986_RS09670 or BN986_RS23615 or BN986_RS15710
   MetaNetX MNXR2756

4. Isocitrate:NADP+ Oxidoreductase (Decarboxylating) Ec:1.1.1.42
   Isocitrate + NADP+ ⇌ oxalatosuccinate(3-) + H+ + NADPH  (cytoplasm)
   Genes: BN986_RS10710
   KEGG R01899; MetaNetX MNXR105340

5. Oxalosuccinate:NADP+ Oxidoreductase (Decarboxylating) Ec:1.1.1.42
   oxalatosuccinate(3-) + H+ → 2-Oxoglutarate + CO2  (cytoplasm)
   Genes: BN986_RS10710
   KEGG R00268; MetaNetX MNXR105305

Subsystem: Unassigned